Organism: Natronincola peptidivorans. Proteins placed by automatic annotation (unreviewed entries).

Sub-pathway: XMP from IMP
Step 1 of 1: IMP dehydrogenase (EC 1.1.1.205). Genes: guaB (SAMN05660297_00819, A0A1I0A0W0)
  IMP + NAD(+) + H2O = XMP + NADH + H(+) [RHEA:11708]

Pathway: XMP biosynthesis via de novo pathway (purine metabolism) in Natronincola peptidivorans.
